UDP-N-acetyl-alpha-D-glucosamine biosynthesis in Nonomuraea solani

Class: Nucleotide-sugar biosynthesis. Proteins placed by automatic annotation (unreviewed entries).

Sub-pathway: UDP-N-acetyl-alpha-D-glucosamine from N-acetyl-alpha-D-glucosamine 1-phosphate
Step 1 of 1: UDP-N-acetylglucosamine diphosphorylase (EC 2.7.7.23); glucosamine-1-phosphate N-acetyltransferase (EC 2.3.1.157). Genes: glmU (SAMN05444920_112240, A0A1H6EMN5)
  N-acetyl-alpha-D-glucosamine 1-phosphate + UTP + H(+) = UDP-N-acetyl-alpha-D-glucosamine + diphosphate [RHEA:13509]
  alpha-D-glucosamine 1-phosphate + acetyl-CoA = N-acetyl-alpha-D-glucosamine 1-phosphate + CoA + H(+) [RHEA:13725]
